Organism: Eubacterium ventriosum. Proteins placed by automatic annotation (unreviewed entries).

Sub-pathway: phosphatidylglycerol from CDP-diacylglycerol
Step 1 of 2: CDP-diacylglycerol--glycerol-3-phosphate 1-phosphatidyltransferase (EC 2.7.8.5). Genes: DW944_09870 (A0A413R5X2), DW944_06675 (A0A413R8Y5), pgsA (DW944_05675, A0A413R9V8)
  a CDP-1,2-diacyl-sn-glycerol + sn-glycerol 3-phosphate = a 1,2-diacyl-sn-glycero-3-phospho-(1'-sn-glycero-3'-phosphate) + CMP + H(+) [RHEA:12593]

Pathway: phosphatidylglycerol biosynthesis (phospholipid metabolism) in Eubacterium ventriosum.
